Oxidative Phosphorylation in Methanobacterium sp. MB1
Subsystem of KBase model GCF_000499765.1, a genome-scale metabolic model of Methanobacterium sp. MB1. It holds 3 reactions and 5 genes.
The model file names no subsystems; reactions are grouped by the subsystem or pathway that their identifiers have in BiGG, VMH, KEGG or MetaCyc, so a group may be only a fragment of its pathway.

1. succinate dehyrdogenase
   FADH2 + Ubiquinone-8 -> FAD + H+ + Ubiquinol-8  (cytosol)
   Genes: MBMB1_RS06315 and MBMB1_RS06380 and MBMB1_RS00175 and MBMB1_RS06320

2. NADH dehydrogenase (menaquinone-8 & 0 protons), EC 1.6.5.3
   NADH + H+ + Menaquinone 8 -> NAD + Menaquinol 8  (cytosol)
   Genes: MBMB1_RS05550

3. quinone reductase, EC 1.6.5.2, 1.6.5.3
   NADH + H+ + 2-Demethylmenaquinone 8 -> NAD + 2-Demethylmenaquinol 8  (cytosol)
   Genes: MBMB1_RS05550

Genes: MBMB1_RS06315, MBMB1_RS06380, MBMB1_RS00175, MBMB1_RS06320, MBMB1_RS05550